RNA polymerase - Arcanobacterium haemolyticum
KEGG pathway ahe03020
Organism: Arcanobacterium haemolyticum (Prokaryotes > Bacteria > Actinomycetota > Arcanobacterium)
Projected from a reference pathway through KEGG orthologs, so not all of it need apply to this organism.
Class: Genetic Information Processing > Transcription

## Genes
Arch_1396: DNA-directed RNA polymerase, beta subunit [K03043; EC 2.7.7.6]
Arch_1395: DNA-directed RNA polymerase, beta' subunit [K03046; EC 2.7.7.6]
Arch_1348: DNA-directed RNA polymerase, alpha subunit [K03040; EC 2.7.7.6]
Arch_0854: DNA-directed RNA polymerase, omega subunit [K03060; EC 2.7.7.6]
